Organism: Fluviicola chungangensis. Proteins placed by automatic annotation (unreviewed entries).

Other members. Genes: lspA (FO442_16705, A0A556MJ53)

Pathway: lipoprotein biosynthesis (signal peptide cleavage) (protein modification) in Fluviicola chungangensis.
